One subsystem of Gut microbiome atlas model msp_0267, a genome-scale metabolic model of unclassified Bacteroides (metagenomic species pangenome msp_0267): 4 reactions.
The model file names no subsystems; reactions are grouped by the subsystem or pathway that their identifiers have in BiGG, VMH, KEGG or MetaCyc, so a group may be only a fragment of its pathway.

1. cis-1,2-Dihydroxy-4-methylcyclohexa-3,5-diene-1-carboxylate:NAD+, EC 1.3.1.67
   NAD + 4-Methylcyclohexa-3,5-diene-1,2-cis-diol-1-carboxylic acid => NADH + CO2 + 4-Methylcatechol  (cytosol)

2. cis-1,2-Dihydroxy-4-methylcyclohexa-3,5-diene-1-carboxylate:NADP+, EC 1.3.1.67
   NADP + 4-Methylcyclohexa-3,5-diene-1,2-cis-diol-1-carboxylic acid => NADPH + CO2 + 4-Methylcatechol  (cytosol)

3. 1,6-dihydroxy-5-methylcyclohexa-2,4-dienecarboxylate:NAD+, EC 1.3.1.-
   NAD + 1,2-Dihydroxy-3-methylcyclohexa-3,5-dienecarboxylate => NADH + CO2 + 3-Methylcatechol  (cytosol)

4. 1,2-Dihydroxy-6-methylcyclohexa-3,5-dienecarboxylate:NAD+, EC 1.3.1.68
   NAD + 1,2-Dihydroxy-6-methylcyclohexa-3,5-dienecarboxylate => NADH + CO2 + 3-Methylcatechol  (cytosol)

Subsystem: Xylene degradation